One subsystem of EMBL GEMs Pseudovibrio ascidiaceicola DSM 16392, a genome-scale metabolic model of Pseudovibrio ascidiaceicola DSM 16392: 4 reactions and 2 genes.
The model file names no subsystems; reactions are grouped by the subsystem or pathway that their identifiers have in BiGG, VMH, KEGG or MetaCyc, so a group may be only a fragment of its pathway.

reaction | equation | compartment | EC | gene rule | PMID
Fatty acid biosynthesis (n-C20:0) | 3 H+ + Malonyl-[acyl-carrier protein] + 2 NADPH + Octadecanoyl-ACP (n-C18:0ACP) -> Acyl carrier protein + CO2 + H2O + 2 NADP+ + Eicosanoyl-ACP (n-C20:0) | cytosol | - | - | -
B-ketoacyl synthetase (octadecanoate) | Acetyl-CoA + 23 H+ + 8 Malonyl-CoA + 16 NADPH -> 8 CO2 + 9 CoA + 7 H2O + 16 NADP+ + Octadecanoate (n-C18:0) | cytosol | 2.3.1.41 | WP_093519752.1 and WP_093521303.1 | -
B-ketoacyl synthetase (n-C18:1) | Acetyl-CoA + 22 H+ + 8 Malonyl-CoA + 15 NADPH -> 8 CO2 + 9 CoA + 7 H2O + 15 NADP+ + Octadecenoate (n-C18:1) | cytosol | - | WP_093519752.1 and WP_093521303.1 | -
B-ketoacyl synthetase (n-C16:1) | Acetyl-CoA + 19 H+ + 7 Malonyl-CoA + 13 NADPH -> 7 CO2 + 8 CoA + 6 H2O + Hexadecenoate (n-C16:1) + 13 NADP+ | cytosol | - | WP_093519752.1 and WP_093521303.1 | -

Subsystem: Fatty acid synthesis